Organism: Arachis hypogaea

Inferred computationally, by protein orthology, from the curated rice pathway; names of forms and residue numbers follow that pathway's proteins.

Steps, following the curated links (steps without a link are placed after those that make their inputs):

Step 1: Formation of LC2:VIL2 complex
Homologues of LC2 + Homologues of VIL2 => LC2:VIL2
Takes place in: nucleoplasm
Where:
  Homologues of LC2 = any of LOC112723565, LOC112697986
  Homologues of VIL2 = any of arahy.Tifrunner.gnm2.ann2.Ah13g278100, LOC112802178, LOC112790268, LOC112751168
  LC2:VIL2 = complex of Homologues of LC2, Homologues of VIL2

Step 2: Expression of LF
Outputs: Homologues of LF
Takes place in: nucleoplasm
Inhibited by: LC2:VIL2
Where:
  Homologues of LF = any of LOC112779665, LOC112710026

Step 3: Expression of Hd1 under short day photoperiod
Outputs: Homologues of Hd1
Takes place in: nucleoplasm
Inhibited by: Homologues of LF
Where:
  Homologues of Hd1 = any of LOC112784019, LOC112797975, arahy.Tifrunner.gnm2.ann2.Ah14g495000, arahy.Tifrunner.gnm2.ann2.Ah10g369200
Next: step 4

Step 4: Expression of Ghd8 under short day photoperiod
Outputs: Homologues of Ghd8
Takes place in: nucleoplasm
Positive regulators: Homologues of Hd1
Where:
  Homologues of Ghd8 = any of arahy.Tifrunner.gnm2.ann2.Ah13g471900, arahy.Tifrunner.gnm2.ann2.Ah03g432900

Step 5: Homodimerization of HAF1
2 Homologues of HAF1 => HAF1 homodimer
Takes place in: nucleoplasm
Where:
  Homologues of HAF1 = any of arahy.Tifrunner.gnm2.ann2.Ah16g524200, arahy.Tifrunner.gnm2.ann2.Ah06g444200, LOC112783469, LOC112715630
  HAF1 homodimer = complex of 2 Homologues of HAF1

Step 6: Binding of HAF1 to Hd1
HAF1 homodimer + Homologues of Hd1 => Hd1:HAF1
Takes place in: nucleoplasm
Enzyme or catalyst: HAF1 homodimer, ubiquitin protein ligase activity
Where:
  Hd1:HAF1 = complex of HAF1 homodimer, Homologues of Hd1

Step 7: Ubiquitin mediated degradation of Hd1
Hd1:HAF1 => Homologues of Hd1 ubi
Takes place in: nucleoplasm
Where:
  Homologues of Hd1 ubi = any of LOC112784019 {ubiquitinylated lysine}, LOC112797975 {ubiquitinylated lysine}, arahy.Tifrunner.gnm2.ann2.Ah14g495000 {ubiquitinylated lysine}, arahy.Tifrunner.gnm2.ann2.Ah10g369200 {ubiquitinylated lysine}

Step 8: Expression of COL13
Outputs: Homologues of COL13
Takes place in: nucleoplasm
Positive regulators: Homologues of PfrB
Where:
  Homologues of COL13 = any of LOC112758052, LOC112695849
  Homologues of PfrB = any of LOC112796324, LOC112741638

Genes (22): LOC112695849, LOC112697986, LOC112710026, LOC112715630, LOC112723565, LOC112741638, LOC112751168, LOC112758052, LOC112779665, LOC112783469, LOC112784019, LOC112790268, LOC112796324, LOC112797975, LOC112802178, arahy.Tifrunner.gnm2.ann2.Ah03g432900, arahy.Tifrunner.gnm2.ann2.Ah06g444200, arahy.Tifrunner.gnm2.ann2.Ah10g369200, arahy.Tifrunner.gnm2.ann2.Ah13g278100, arahy.Tifrunner.gnm2.ann2.Ah13g471900, arahy.Tifrunner.gnm2.ann2.Ah14g495000, arahy.Tifrunner.gnm2.ann2.Ah16g524200

These steps make up the pathway: Short day regulated expression of florigens
Plant Reactome R-AHY-8934108; GO: inflorescence development (GO:0010229)

Parent pathway: Inflorescence development